One subsystem of AGORA2 Clostridium leptum DSM 753, a genome-scale metabolic model of Clostridium leptum DSM 753, version 2.01: 3 reactions and 2 genes.

reaction | equation | compartment | EC | gene rule | PMID
Dimethylallyltranstransferase | Dimethylallyl diphosphate + Isopentenyl diphosphate → Geranyl diphosphate + Diphosphate | cytosol | 2.5.1.1 | 428125.8.peg.2462 | -
Geranyltranstransferase | Geranyl diphosphate + Isopentenyl diphosphate → Farnesyl diphosphate + Diphosphate | cytosol | 2.5.1.10 | 428125.8.peg.2462 | -
Farnesyltranstransferase | Farnesyl diphosphate + Isopentenyl diphosphate → 2-trans,6-trans,10-trans-geranylgeranyl diphosphate(3-) + Diphosphate | cytosol | 2.5.1.29 | 428125.8.peg.1236 | -

Subsystem: Cholesterol metabolism